Glycolysis / Gluconeogenesis in Desulfotignum balticum DSM 7044
Subsystem of EMBL GEMs Desulfotignum balticum DSM 7044, a genome-scale metabolic model of Desulfotignum balticum DSM 7044. It holds 21 reactions and 31 genes.
The model file names no subsystems; reactions are grouped by the subsystem or pathway that their identifiers have in BiGG, VMH, KEGG or MetaCyc, so a group may be only a fragment of its pathway.

1. Enolase (ENO), EC 4.2.1.11
   D-Glycerate 2-phosphate <=> H2O + Phosphoenolpyruvate  (cytosol)
   Genes: WP_006965800.1

2. Pyruvate kinase (PYK), EC 2.7.1.40
   ADP + H+ + Phosphoenolpyruvate => ATP + Pyruvate  (cytosol)
   Genes: WP_024334579.1 or WP_051147902.1

3. Pyruvate dehydrogenase (PDH), EC 2.3.1.12
   CoA + NAD+ + Pyruvate => Acetyl-CoA + CO2 + NADH  (cytosol)
   Genes: WP_024334867.1 and WP_024334868.1 and WP_024334869.1

4. Phosphoenolpyruvate synthase (PPS), EC 2.7.9.2
   ATP + H2O + Pyruvate => AMP + 2 H+ + Phosphoenolpyruvate + Phosphate  (cytosol)
   Genes: WP_024335121.1

5. Glycine-cleavage complex (GCCc), EC 1.8.1.4
   NAD+ + Dihydrolipolprotein => H+ + NADH + Lipoylprotein  (cytosol)
   Genes: WP_024333310.1 or WP_024334867.1 or (WP_006966571.1 and WP_024334573.1 and WP_024334575.1 and WP_024334576.1)

6. Hexokinase (D-glucose:ATP) (HEX1), EC 2.7.1.2
   ATP + D-Glucose => ADP + D-Glucose 6-phosphate + H+  (cytosol)

7. PEPCK re (PEPCK_re), EC 4.1.1.32
   GTP + Oxaloacetate => CO2 + GDP + Phosphoenolpyruvate  (cytosol)
   Genes: WP_029725558.1

8. Phosphofructokinase (PFK), EC 2.7.1.11
   ATP + D-Fructose 6-phosphate => ADP + D-Fructose 1,6-bisphosphate + H+  (cytosol)
   Genes: WP_024334972.1

9. Fructose-bisphosphate aldolase (FBA), EC 4.1.2.13
   D-Fructose 1,6-bisphosphate <=> Dihydroxyacetone phosphate + Glyceraldehyde 3-phosphate  (cytosol)
   Genes: WP_024333749.1

10. Triose-phosphate isomerase (TPI), EC 5.3.1.1
   Dihydroxyacetone phosphate <=> Glyceraldehyde 3-phosphate  (cytosol)
   Genes: WP_006965448.1

11. Glyceraldehyde-3-phosphate dehydrogenase (GAPD), EC 1.2.1.59
   Glyceraldehyde 3-phosphate + NAD+ + Phosphate <=> 3-Phospho-D-glyceroyl phosphate + H+ + NADH  (cytosol)
   Genes: WP_006965449.1 or WP_024335119.1

12. Glyceraldehyde-3-phosphate dehydrogenase (NAD(P)+) (phosphorylating) (GAPDi_nadp), EC 1.2.1.59
   3-Phospho-D-glyceroyl phosphate + H+ + NADPH => Glyceraldehyde 3-phosphate + NADP+ + Phosphate  (cytosol)
   Genes: WP_024335119.1

13. Phosphoglycerate kinase (PGK), EC 2.7.2.3
   3-Phospho-D-glycerate + ATP <=> 3-Phospho-D-glyceroyl phosphate + ADP  (cytosol)
   Genes: WP_006965448.1 or WP_024333699.1

14. Phosphofructokinase (ppi-dependent (PFK_ppi), EC 2.7.1.90
   D-Fructose 6-phosphate + Diphosphate => D-Fructose 1,6-bisphosphate + H+ + Phosphate  (cytosol)
   Genes: WP_024334369.1

15. Phosphoglycerate mutase (PGM), EC 5.4.2.12
   D-Glycerate 2-phosphate <=> 3-Phospho-D-glycerate  (cytosol)
   Genes: WP_006965395.1 or WP_024335102.1

16. 1,4-alpha-glucan branching enzyme (glycogen -> bglycogen) (GLBRAN2), EC 2.4.1.18
   Glycogen => Branching glycogen  (cytosol)
   Genes: WP_024335111.1

17. Glycogen phosphorylase (GLCP2), EC 2.4.1.1
   Branching glycogen + Phosphate => D-Glucose 1-phosphate  (cytosol)
   Genes: WP_024336437.1

18. Glucose-1-phosphate adenylyltransferase (GLGC), EC 2.7.7.27
   ATP + D-Glucose 1-phosphate + H+ => ADPglucose + Diphosphate  (cytosol)
   Genes: WP_024333891.1

19. Glycogen synthase (ADPGlc) (GLCS1), EC 2.4.1.21
   ADPglucose => ADP + Glycogen + H+  (cytosol)
   Genes: WP_024334465.1 or WP_024335114.1 or WP_024336439.1

20. Glycogen phosphorylase (GLCP)
   Glycogen + Phosphate => D-Glucose 1-phosphate  (cytosol)
   Genes: WP_024335111.1 or WP_024336437.1 or WP_024336440.1 or WP_024336441.1

21. Glycogen debranching enzyme (bglycogen -> glycogen) (GLDBRAN2), EC 2.4.1.18
   Branching glycogen => Glycogen  (cytosol)
   Genes: WP_024335125.1

Genes: WP_006965800.1, WP_024333749.1, WP_006965449.1, WP_024335119.1, WP_024333310.1, WP_024334867.1, WP_006966571.1, WP_024334573.1, WP_024334575.1, WP_024334576.1, WP_024335111.1, WP_024336437.1, WP_024336440.1, WP_024336441.1, WP_024334465.1, WP_024335114.1, WP_024336439.1, WP_024335125.1, WP_024333891.1, WP_024334868.1, WP_024334869.1, WP_029725558.1, WP_024334972.1, WP_024334369.1, WP_006965448.1, WP_024333699.1, WP_006965395.1, WP_024335102.1, WP_024335121.1, WP_024334579.1, WP_051147902.1